Pathway: Lysosome - Streptomyces albus
KEGG pathway sals04142
Organism: Streptomyces albus (Prokaryotes > Bacteria > Actinomycetota > Streptomyces)
Genes are placed on KEGG's reference pathway by orthology. The organism may not use every step.
Class: Cellular Processes > Transport and catabolism

Lysosomes are membrane-delimited organelles in animal cells serving as the cell's main digestive compartment to which all sorts of macromolecules are delivered for degradation. They contain more than 40 hydrolases in an acidic environment (pH of about 5). After synthesis in the ER, lysosomal enzymes are decorated with mannose-6-phosphate residues, which are recognized by mannose-6-phosphate receptors in the trans-Golgi network. They are packaged into clathrin-coated vesicles and are transported to late endosomes. Substances for digestion are acquired by the lysosomes via a series of processes including endocytosis, phagocytosis, and autophagy.

## Genes
* SLNWT_4756: sulfatase-modifying factor 1 [K13444; EC 1.8.3.7]
* SLNWT_1706: glucosylceramidase [K01201; EC 3.2.1.45]
* SLNWT_6832: putative glycosyl hydrolase [K01201; EC 3.2.1.45]
* SLNWT_0640: glycosyl hydrolase [K01206; EC 3.2.1.51]
* SLNWT_5746: coagulation factor 5/8 type domain-containing protein [K01206; EC 3.2.1.51]
* SLNWT_0246: beta-hexosaminidase [K12373; EC 3.2.1.52]
* SLNWT_0853: hypothetical protein [K12373; EC 3.2.1.52]
* SLNWT_1033: glycoside hydrolase, family 20, catalytic core [K12373; EC 3.2.1.52]
* SLNWT_2344: beta-N-acetylhexosaminidase [K12373; EC 3.2.1.52]
* SLNWT_4784: glycosylhydrolase [K12373; EC 3.2.1.52]
* SLNWT_0427: neuraminidase [K01186; EC 3.2.1.18]
* SLNWT_5351: neuramidase [K01186; EC 3.2.1.18]
* SLNWT_5623: neuramidase [K01186; EC 3.2.1.18]
* SLNWT_7238: beta-N-acetylhexosaminidase [K01197; EC 3.2.1.35]
* SLNWT_3919: arylsulfatase [K01137; EC 3.1.6.14]
* SLNWT_0995: hypothetical protein [K14379; EC 3.1.3.2]
